# Sulfur metabolism - Pseudomonas qingdaonensis
KEGG pathway pqi00920
Organism: Pseudomonas qingdaonensis (Prokaryotes > Bacteria > other Gammaproteobacteria > Pseudomonas)
Derived from the reference map by orthology, which does not show that the pathway is active here.
Only part of this genome's gene assignments is listed here.
Class: Metabolism > Energy metabolism

Assimilatory sulfate reduction, sulfate => H2S (module M00176, complete in this genome)
1. Sulfate <=> Adenylyl sulfate. ATP + Sulfate <=> Diphosphate + Adenylyl sulfate (R00529, EC 2.7.7.4). Catalysed by bifunctional enzyme CysN/CysC: cysN (KH389_22170); sulfate adenylyltransferase subunit 2: cysD (KH389_22175).
2. Adenylyl sulfate => 3'-Phosphoadenylyl sulfate. ATP + Adenylyl sulfate <=> ADP + 3'-Phosphoadenylyl sulfate (R00509, EC 2.7.1.25). Catalysed by bifunctional enzyme CysN/CysC: cysN.
3. 3'-Phosphoadenylyl sulfate => Sulfite. Thioredoxin + 3'-Phosphoadenylyl sulfate <=> Thioredoxin disulfide + Sulfite + Adenosine 3',5'-bisphosphate (R02021, EC 1.8.4.8). Catalysed by phosphoadenosine phosphosulfate reductase: KH389_09620.
4. Sulfite <=> Hydrogen sulfide. Hydrogen sulfide + 3 NADP+ + 3 H2O <=> Sulfite + 3 NADPH + 3 H+ (R00858, EC 1.8.1.2). Catalysed by sulfite reductase (NADPH) flavoprotein alpha-component: KH389_04745; sulfite reductase (NADPH) hemoprotein beta-component: KH389_12180, KH389_15350.

Cysteine biosynthesis, serine => cysteine (module M00021, complete in this genome)
1. L-Serine => O-Acetyl-L-serine. L-Serine + Acetyl-CoA <=> O-Acetyl-L-serine + CoA (R00586, EC 2.3.1.30). Catalysed by serine O-acetyltransferase: KH389_00980, cysE (KH389_04645).
2. O-Acetyl-L-serine + Hydrogen sulfide => L-Cysteine. O-Acetyl-L-serine + Hydrogen sulfide <=> L-Cysteine + Acetate (R00897, EC 2.5.1.47). Catalysed by cysteine synthase: cysK (KH389_07590), KH389_17345.

Dimethylsulfoniopropionate (DMSP) degradation, demethylation pathway, DMSP => methanethiol (module M00990, partly present)
1. S,S-Dimethyl-beta-propiothetin => 3-(Methylthio)propanoate. Reaction R10333.
2. 3-(Methylthio)propanoate => 3-(Methylthio)propanoyl-CoA. ATP + 3-(Methylthio)propanoate + CoA <=> AMP + Diphosphate + 3-(Methylthio)propanoyl-CoA (R10820, EC 6.2.1.44). Catalysed by 3-(methylthio)propionyl---CoA ligase: KH389_10180.
3. 3-(Methylthio)propanoyl-CoA => 3-(Methylthio)acryloyl-CoA. 3-(Methylthio)propanoyl-CoA + Acceptor <=> 3-(Methylthio)acryloyl-CoA + Reduced acceptor (R11130, EC 1.3.99.41). Catalysed by 3-(methylsulfanyl)propanoyl-CoA dehydrogenase: KH389_10175, KH389_24815, KH389_24825.
4. 3-(Methylthio)acryloyl-CoA => Methanethiol + Acetaldehyde. Reaction R10936.

Further reactions
Thiosulfate => Tetrathionate. 2 Thiosulfate + 2 Ferricytochrome c <=> Tetrathionate + 2 Ferrocytochrome c (R00029, EC 1.8.2.2). Catalysed by thiosulfate dehydrogenase: KH389_10990, KH389_17510, KH389_20835.
Thiosulfate => Sulfate. Thiosulfate + 5 H2O + 8 Ferricytochrome c <=> 2 Sulfate + 8 Ferrocytochrome c + 10 H+ (R10151). Catalysed by sulfane dehydrogenase subunit SoxC: soxC (KH389_17585); sulfur-oxidizing protein SoxY: KH389_13260; S-disulfanyl-L-cysteine oxidoreductase SoxD: KH389_17590.
3'-Phosphoadenylyl sulfate => Adenylyl sulfate. 3'-Phosphoadenylyl sulfate + H2O <=> Adenylyl sulfate + Orthophosphate (R00508, EC 3.1.3.7). Catalysed by 3'(2'), 5'-bisphosphate nucleotidase: cysQ (KH389_01205).
O-Succinyl-L-homoserine + Hydrogen sulfide => Succinate + L-Homocysteine. O-Succinyl-L-homoserine + Hydrogen sulfide <=> L-Homocysteine + Succinate (R01288, EC 2.5.1.48, 2.5.1.-). Catalysed by cystathionine gamma-synthase: KH389_07460; O-succinylhomoserine sulfhydrylase: KH389_19090.
Hydrogen sulfide => Polysulfide. n Hydrogen sulfide + n Quinone <=> Polysulfide + n Hydroquinone (R10152, EC 1.8.5.4). Catalysed by sulfide:quinone oxidoreductase: KH389_00035, KH389_16110, KH389_17475.
Thiosulfate => Sulfite. Thiosulfate + Cyanide ion <=> Sulfite + Thiocyanate (R01931, EC 2.8.1.1). Catalysed by thiosulfate/3-mercaptopyruvate sulfurtransferase: KH389_02365, KH389_25510; thiosulfate sulfurtransferase: glpE (KH389_24620).
L-Homoserine => O-Succinyl-L-homoserine. Succinyl-CoA + L-Homoserine <=> CoA + O-Succinyl-L-homoserine (R01777, EC 2.3.1.46). Catalysed by homoserine O-acetyltransferase/O-succinyltransferase: KH389_25415.
Taurine => Sulfite. Taurine + 2-Oxoglutarate + Oxygen <=> Sulfite + Aminoacetaldehyde + Succinate + CO2 (R05320, EC 1.14.11.17). Catalysed by taurine dioxygenase: tauD (KH389_00990).
Alkanesulfonate => Sulfite. Alkanesulfonate + Reduced FMN + Oxygen <=> Aldehyde + FMN + Sulfite + H2O (R07210, EC 1.14.14.5). Catalysed by FMN reductase: ssuE (KH389_01020), msuE (KH389_04550); alkanesulfonate monooxygenase: ssuD (KH389_01030), ssuD (KH389_04530), ssuD (KH389_04545), KH389_11375, KH389_12160, KH389_14595, KH389_14625.
Methanesulfonic acid => Sulfite. Methanesulfonic acid + NADH + H+ + Oxygen <=> Formaldehyde + NAD+ + Sulfite + H2O (R09513, EC 1.14.13.111). Catalysed by methanesulfonate monooxygenase subunit alpha: KH389_17555; methanesulfonate monooxygenase subunit beta: KH389_17550.
Methanesulfonic acid => Sulfite. Methanesulfonic acid + Reduced FMN + Oxygen <=> FMN + Sulfite + H2O + Formaldehyde (R10206, EC 1.14.14.34, 1.14.14.5). Catalysed by FMN reductase: ssuE, msuE; alkanesulfonate monooxygenase: ssuD, KH389_11375, KH389_12160, KH389_14595, KH389_14625.

Other genes on the map
KH389_00815: sulfate ABC transporter ATP-binding protein [K02045; EC 7.3.2.3]
cysT (KH389_00805): sulfate/thiosulfate transport system permease protein [K02046]
cysW (KH389_00810): sulfate/thiosulfate transport system permease protein [K02047]
tauB (KH389_01000): taurine ABC transporter ATP-binding subunit [K10831; EC 7.6.2.7]
tauA (KH389_01005): taurine transport system substrate-binding protein [K15551]
tauC (KH389_00995): taurine transport system permease protein [K15552]
KH389_21585: ABC transporter substrate-binding protein [K15553]
KH389_23825: ABC transporter substrate-binding protein [K15553]
KH389_00665: ABC transporter permease [K15554]
KH389_00660: ABC transporter ATP-binding protein [K15555; EC 7.6.2.14]
ssuB (KH389_01040): aliphatic sulfonates ABC transporter ATP-binding protein [K15555; EC 7.6.2.14]
KH389_21595: ABC transporter ATP-binding protein [K15555; EC 7.6.2.14]

Modules complete in this genome
Cysteine biosynthesis, serine => cysteine (M00021)
Assimilatory sulfate reduction, sulfate => H2S (M00176)
